# Polyketide sugar unit biosynthesis - Nakamurella antarctica
KEGG pathway nak00523
Organism: Nakamurella antarctica (Prokaryotes > Bacteria > Actinomycetota > Nakamurella)
Projected from a reference pathway through KEGG orthologs, so not all of it need apply to this organism.
Class: Metabolism > Metabolism of terpenoids and polyketides

dTDP-L-Rha biosynthesis, Glc-1P => dTDP-L-Rha (module M00793, complete in this genome):
1. D-Glucose 1-phosphate => dTDP-glucose. dTTP + D-Glucose 1-phosphate <=> Diphosphate + dTDP-glucose (R02328, EC 2.7.7.24). Catalysed by glucose-1-phosphate thymidylyltransferase: rfbA (EH165_10610).
2. dTDP-glucose => dTDP-4-oxo-6-deoxy-D-glucose. dTDP-glucose <=> dTDP-4-oxo-6-deoxy-D-glucose + H2O (R06513, EC 4.2.1.46). Catalysed by dTDP-glucose 4,6-dehydratase: rfbB (EH165_14350).
3. dTDP-4-oxo-6-deoxy-D-glucose <=> dTDP-4-dehydro-beta-L-rhamnose (R06514, EC 5.1.3.13). Catalysed by dTDP-4-dehydrorhamnose 3,5-epimerase: EH165_04330.
4. dTDP-4-dehydro-beta-L-rhamnose => dTDP-L-rhamnose. dTDP-L-rhamnose + NADP+ <=> dTDP-4-dehydro-beta-L-rhamnose + NADPH + H+ (R02777, EC 1.1.1.133). Catalysed by dTDP-4-dehydrorhamnose reductase: rfbD (EH165_10730).

Compounds on the reference map, across all species:
D-Glucose 1-phosphate; dTDP-4-dehydro-beta-L-rhamnose; dTDP-glucose; dTDP-6-deoxy-beta-L-talose; dTDP-L-rhamnose; dTDP-4-amino-4,6-dideoxy-D-glucose; dTDP-D-glucuronate; dTDP-3,4-dioxo-2,6-dideoxy-D-glucose; dTDP-D-fucose; dTDP-4-dimethylamino-4,6-dideoxy-5-C-methyl-D-allose; dTDP-4-oxo-5-C-methyl-L-rhamnose; dTDP-4-amino-4,6-dideoxy-5-C-methyl-D-allose; dTDP-4-oxo-6-deoxy-D-glucose; dTDP-3-oxo-6-deoxy-D-glucose; dTDP-3-oxo-4,6-dideoxy-D-glucose; dTDP-3-amino-3,4,6-trideoxy-D-glucose; dTDP-D-desosamine; dTDP-6-deoxy-D-allose; dTDP-3-methyl-4-oxo-2,6-dideoxy-L-allose; dTDP-L-mycarose; Maltol; dTDP-L-megosamine; dTDP-L-olivose; dTDP-L-oleandrose; dTDP-4-oxo-2,6-dideoxy-D-glucose; dTDP-3-amino-3,6-dideoxy-D-glucose; dTDP-4-oxo-6-deoxy-D-allose; dTDP-4-oxo-2,6-dideoxy-L-mannose; dTDP-4-oxo-2,6-dideoxy-D-allose; dTDP-D-mycaminose; dTDP-3-amino-2,3,6-trideoxy-4-keto-D-glucose; dTDP-5-dimethyl-L-lyxose; dTDP-3-oxo-2,6-dideoxy-D-glucose; dTDP-2,6-dideoxy-D-kanosamine; dTDP-D-angolosamine; dTDP-4-oxo-2,3,6-trideoxy-D-glucose; dTDP-4-amino-2,3,4,6-tetradeoxy-D-glucose; dTDP-D-forosamine; dTDP-3-methyl-4-oxo-2,6-dideoxy-D-glucose; dTDP-3-amino-3,6-dideoxy-alpha-D-galactopyranose; dTDP-3-dimethylamino-3,6-dideoxy-alpha-D-galactopyranose; dTDP-3-dehydro-6-deoxy-alpha-D-galactopyranose; dTDP-3-acetamido-3,6-dideoxy-alpha-D-galactopyranose; dTDP-alpha-D-fucofuranose; dTDP-3-O-methyl-4-oxo-2,6-dideoxy-L-mannose; dTDP-3-N,N-dimethylamino-2,3,6-trideoxy-4-keto-D-glucose; dTDP-3-N,N-dimethylamino-4-oxo-2,3,6-trideoxy-L-allose; dTDP-4-hydroxyamino-4,6-dideoxy-alpha-D-glucose; dTDP-4-deoxy-4-thio-alpha-D-digitoxose; dTDP-3-O-methyl-beta-L-rhamnose; dTDP-4-oxo-alpha-D-xylose; dTDP-4-oxo-2-deoxy-alpha-D-pentos-2-ene; dTDP-4-oxo-2-deoxy-beta-L-xylose; dTDP-4-amino-2,4-dideoxy-beta-L-xylose; dTDP-4-methylamino-2,4-dideoxy-beta-L-xylose; dTDP-4-ethylamino-3-O-methyl-2,4-dideoxy-L-threo-pentopyranose; dTDP-3-methyl-4-oxo-alpha-D-ribopyranose; dTDP-madurosamine

Modules complete in this genome:
  dTDP-L-Rha biosynthesis, Glc-1P => dTDP-L-Rha (M00793)

Related pathways:
  Novobiocin biosynthesis; Amino sugar and nucleotide sugar metabolism; Streptomycin biosynthesis
